A KEGG organism pathway
Organism: Lactobacillus mulieris (Prokaryotes > Bacteria > Bacilli > Lactobacillus)
Projected from a reference pathway through KEGG orthologs, so not all of it need apply to this organism.
Only part of this genome's gene assignments is listed here.

Reactions
* UDP-N-acetyl-alpha-D-glucosamine <=> UDP-N-acetyl-D-mannosamine (R00420, EC 5.1.3.14). Catalysed by UDP-N-acetylglucosamine 2-epimerase (non-hydrolysing): wecB (PUW59_07040).
* D-Glucose 1-phosphate <=> UDP-glucose. UTP + D-Glucose 1-phosphate <=> Diphosphate + UDP-glucose (R00289, EC 2.7.7.9). Catalysed by UTP--glucose-1-phosphate uridylyltransferase: galU (PUW59_07000).
* N-Acetyl-alpha-D-glucosamine 1-phosphate => UDP-N-acetyl-alpha-D-glucosamine. UTP + N-Acetyl-alpha-D-glucosamine 1-phosphate <=> Diphosphate + UDP-N-acetyl-alpha-D-glucosamine (R00416, EC 2.7.7.23). Catalysed by bifunctional UDP-N-acetylglucosamine pyrophosphorylase / glucosamine-1-phosphate N-acetyltransferase: glmU (PUW59_08375).

Name of this pathway: O-Antigen nucleotide sugar biosynthesis - Lactobacillus mulieris
KEGG pathway lmul00541
Class: Metabolism > Glycan biosynthesis and metabolism
